One subsystem of 2764712.3 (emmamglass/ProbioticsAndWomensHealth), a genome-scale metabolic model of Lentihominibacter faecis: 9 reactions and 9 genes.
The model file names no subsystems; reactions are grouped by the subsystem or pathway that their identifiers have in BiGG, VMH, KEGG or MetaCyc, so a group may be only a fragment of its pathway.
Gene identifiers with a prefix, such as amij:EQM06_06135, appear to be sequence matches in KEGG and can belong to other species.

1. 1-Deoxy-D-Xylulose-5-Phosphate Synthase, EC 2.2.1.7
   Pyruvate + H+ + Glyceraldehyde3-phosphate → 1-deoxy-D-xylulose5-phosphate + CO2  (cytosol)
   Genes: amij:EQM06_06135

2. Hydroxyethylthiazole Kinase, EC 2.7.1.50
   4-Methyl-5--2-hydroxyethyl-thiazole + ATP ⇌ ADP + H+ + 4-Methyl-5--2-phosphoethyl-thiazole  (cytosol)
   Genes: csci:HDCHBGLK_02134

3. Tmp-Ppase, EC 2.5.1.3
   4-Methyl-5--2-phosphoethyl-thiazole + 4-Amino-2-methyl-5-diphosphomethylpyrimidine + H+ ⇌ PPi + Thiamine phosphate  (cytosol)
   Genes: csci:HDCHBGLK_02135 or ert:EUR_31270

4. ATP:thiamin-phosphate phosphotransferase, EC 2.7.4.16
   Thiamine phosphate + ATP → ADP + TPP  (cytosol)
   Genes: dku:Desku_0545

5. Thiamine Pyrophosphokinase, EC 2.7.6.2
   Thiamin + ATP ⇌ TPP + AMP + H+  (cytosol)
   Genes: amic:Ami3637_13470

6. Thiamin Diphosphate Phosphohydrolase, EC 3.6.1.15
   H2O + TPP ⇌ Phosphate + H+ + Thiamine phosphate  (cytosol)
   Genes: abut:Ami103574_11745 or psuu:Psuf_007680

7. Rxnqt-4191.D, EC 3.1.3.-, 3.1.3.100, 3.1.3.2
   H2O + Thiamine phosphate → Phosphate + H+ + Thiamin  (cytosol)
   Genes: abut:Ami103574_11745 or psuu:Psuf_007680

8. Hydroxymethylpyrimidine Kinase (Phosphorylating), EC 2.7.1.49
   Toxopyrimidine + ATP ⇌ ADP + H+ + 4-Amino-5-phosphomethyl-2-methylpyrimidine  (cytosol)
   Genes: aarg:Aargi30884_05970

9. Hydroxymethylpyrimidine Phosphokinase, EC 2.7.4.7
   4-Amino-5-phosphomethyl-2-methylpyrimidine + ATP ⇌ ADP + 4-Amino-2-methyl-5-diphosphomethylpyrimidine  (cytosol)
   Genes: aarg:Aargi30884_05970

Genes: amic:Ami3637_13470, dku:Desku_0545, abut:Ami103574_11745, psuu:Psuf_007680, csci:HDCHBGLK_02135, ert:EUR_31270, amij:EQM06_06135, csci:HDCHBGLK_02134, aarg:Aargi30884_05970

Subsystem: Thiamine metabolism